Organism: Edaphochlamys debaryana. Proteins placed by automatic annotation (unreviewed entries).

Sub-pathway: protein N(6)-(lipoyl)lysine from octanoyl-[acyl-carrier-protein]
Step 2 of 2: lipoyl synthase (EC 2.8.1.8). Genes: LIP1P (HYH03_011813, A0A835XTA0), HYH03_007510 (A0A836C0G2)
  [[Fe-S] cluster scaffold protein carrying a second [4Fe-4S](2+) cluster] + N(6)-octanoyl-L-lysyl-[protein] + 2 oxidized [2Fe-2S]-[ferredoxin] + 2 S-adenosyl-L-methionine + 4 H(+) = [[Fe-S] cluster scaffold protein] + N(6)-[(R)-dihydrolipoyl]-L-lysyl-[protein] + 4 Fe(3+) + 2 hydrogen sulfide + 2 5'-deoxyadenosine + 2 L-methionine + 2 reduced [2Fe-2S]-[ferredoxin] [RHEA:16585]

Not placed at a step:
Other members. Genes: HYH03_009837 (A0A835Y3I8)

Pathway: protein lipoylation via endogenous pathway (protein modification) in Edaphochlamys debaryana.
